IMP biosynthesis via salvage pathway in Lentzea tibetensis

Class: Purine metabolism. Proteins placed by automatic annotation (unreviewed entries).

Sub-pathway: IMP from hypoxanthine
Step 1 of 1: hypoxanthine phosphoribosyltransferase (EC 2.4.2.8). Genes: hpt (FKR81_14265, A0A563EUL0)
  GMP + diphosphate = guanine + 5-phospho-alpha-D-ribose 1-diphosphate [RHEA:25424]
  IMP + diphosphate = hypoxanthine + 5-phospho-alpha-D-ribose 1-diphosphate [RHEA:17973]
